Organism: Tarenaya hassleriana
Source: MapMan bin assignment (PLAZA 5.0)

Genes assigned to this bin (2):
- THA.LOC104816550
- THA.LOC104823148

MapMan bin: Phytohormone action > brassinosteroid > biosynthesis > steroid 3-dehydrogenase (CPD)
Identifier: 11.3.1.2
Parent bin: Phytohormone action > brassinosteroid > biosynthesis
